Minicystis-rosea (paromita98/RECONSTRUCTION-OF-GENOME-SCALE-METABOLIC-MODEL): S-methyl-5-thio-alpha-D-ribose 1-phosphate degradation III
Organism: Minicystis rosea
6 reactions and 6 genes.

reaction | equation | compartment | EC | gene rule | PMID
O-acetyl-L-homoserine:methanethiol 3-amino-3-carboxypropyltransferase | MTTL + O-Acetyl-L-homoserine → H+ + L-Methionine + Acetate | cytosol | 2.5.1.49 | NZ_CP016211_1_13110910_13112079 | -
O-acetyl-L-homoserine:hydrogen sulfide S-(3-amino-3-carboxypropyl)transferase | O-Acetyl-L-homoserine + H2S → Acetate + Homocysteine | cytosol | 2.5.1.49 | NZ_CP016211_1_13110910_13112079 | -
5-Methylthio-5-deoxy-D-ribose-1-phosphate ketol-isomerase | methylthioribose-1-phosphate ⇌ methylthioribulose-1-phosphate | cytosol | 5.3.1.23 | NZ_CP016211_1_249470_250471 | -
O3-acetyl-L-serine:thiosulfate 2-amino-2-carboxyethyltransferase (reducing, L-cysteine-forming) | H2S2O3 + O-Acetyl-L-serine + trdrd → H+ + Acetate + Sulfite + L-Cysteine + trdox | cytosol | 2.5.1.47 | NZ_CP016211_1_13110910_13112079 or NZ_CP016211_1_445820_444930 or NZ_CP016211_1_7557097_7556162 or NZ_CP016211_1_7750677_7749769 or NZ_CP016211_1_9797325_9798239 | -
S-methyl-5-thioribose-1-phosphate isomerase | 5-Deoxyribose-1-phosphate ⇌ 5-deoxy-D-ribulose-1-phosphate-c0 | cytosol | 5.3.1.23 | NZ_CP016211_1_249470_250471 | -
5-deoxyribulose-1-phosphate aldolase | 5-deoxy-D-ribulose-1-phosphate-c0 ⇌ Acetaldehyde + Glycerone-phosphate | cytosol | 4.1.2.62 | - | -